Organism: Micromonas commoda
Source: MapMan bin assignment (PLAZA 5.0)

Genes assigned to this bin (1):
- MCO11G218

MapMan bin: Protein biosynthesis > ribosome biogenesis > large ribosomal subunit (LSU) > LSU proteome > component RPL22
Identifier: 17.1.2.1.22
Parent bin: Protein biosynthesis > ribosome biogenesis > large ribosomal subunit (LSU) > LSU proteome
